Type VII secretion system in Cellulomonas fimi ATCC 484

Genome GCF_000212695.1 (Actinomycetota); 2 of 11 orthologous groups present.

- EccB, Type VII secretion system protein EccB (COG6049): CELF_RS04820 (WP_013770125.1, 448 aa)
- EccC, Type VII secretion system protein EccC (COG6062): CELF_RS04780 (WP_013770115.1, 1325 aa)
Not found in this genome: EccA (COG1223), EccE (COG6050), EspE (COG6052), EspF (COG6053), EspG (COG6054), EspH (COG6055), EspJ (COG6056), EspK (COG6057), EssA (COG6051)
